Acetyl-CoA biosynthesis in Aurantimonas aggregata

Class: Metabolic intermediate biosynthesis. Proteins placed by automatic annotation (unreviewed entries).

Sub-pathway: acetyl-CoA from acetate
Step 1 of 2: acetate kinase (EC 2.7.2.1). Genes: ackA (GTW51_08365, A0A6L9MFU3)
  acetate + ATP = acetyl phosphate + ADP [RHEA:11352]
